Path2Models BMID000000140961: alpha-Linolenic acid metabolism
Organism: Burkholderia multivorans (strain ATCC 17616 / 249)
10 reactions and 23 genes.
The model assigns no subsystems; reactions are grouped by the KEGG pathway of their KEGG reaction, so a group may be only a fragment of its pathway. Arrows are two-way because the pipeline did not curate directions.

- CoA + OPC4-3-ketoacyl-CoA <-> acetyl-CoA(4-) + jasmonoyl-CoA in the intracellular. R07899 (EC 2.3.1.16), encoded by Bmul_0580 or MetaCyc_GIYO_5161_MONOMER or MetaCyc_GIYO_381_MONOMER or MetaCyc_GIYO_771_MONOMER or MetaCyc_GIYO_1871_MONOMER or MetaCyc_GIYO_2679_MONOMER.
- H2O + jasmonoyl-CoA <-> H(+) + CoA + (+)-7-iso-jasmonate in the intracellular. R07902 (EC 3.1.2.20, 3.2.1.-), encoded by MetaCyc_GIYO_1025_MONOMER.
- CoA + OPC6-3-ketoacyl-CoA <-> acetyl-CoA(4-) + OPC4-CoA in the intracellular. R07895 (EC 2.3.1.16), encoded by Bmul_0580 or MetaCyc_GIYO_5161_MONOMER or MetaCyc_GIYO_381_MONOMER or MetaCyc_GIYO_771_MONOMER or MetaCyc_GIYO_1871_MONOMER or MetaCyc_GIYO_2679_MONOMER.
- CoA + OPC8-3-ketoacyl-CoA <-> acetyl-CoA(4-) + OPC6-CoA in the intracellular. R07891 (EC 2.3.1.16), encoded by Bmul_0580 or MetaCyc_GIYO_5161_MONOMER or MetaCyc_GIYO_381_MONOMER or MetaCyc_GIYO_771_MONOMER or MetaCyc_GIYO_1871_MONOMER or MetaCyc_GIYO_2679_MONOMER.
- H(+) + NADH(2-) + OPC4-3-ketoacyl-CoA <-> OPC4-3-hydroxyacyl-CoA + NAD(+) in the intracellular. R07898 (EC 1.1.1.211, 1.1.1.35), encoded by MetaCyc_GIYO_4924_MONOMER or MetaCyc_GIYO_2680_MONOMER or MetaCyc_GIYO_6147_MONOMER.
- H2O + OPC4-trans-2-enoyl-CoA <-> OPC4-3-hydroxyacyl-CoA in the intracellular. R07897 (EC 4.2.1.17, 4.2.1.74), encoded by MetaCyc_GIYO_4002_MONOMER or MetaCyc_GIYO_4375_MONOMER or MetaCyc_GIYO_4853_MONOMER or MetaCyc_GIYO_4854_MONOMER or MetaCyc_GIYO_5045_MONOMER or MetaCyc_GIYO_5311_MONOMER or MetaCyc_GIYO_380_MONOMER or MetaCyc_GIYO_383_MONOMER or MetaCyc_GIYO_492_MONOMER or MetaCyc_GIYO_1571_MONOMER or MetaCyc_GIYO_2211_MONOMER or MetaCyc_GIYO_2678_MONOMER or MetaCyc_GIYO_2859_MONOMER.
- H(+) + NADH(2-) + OPC6-3-ketoacyl-CoA <-> OPC6-3-hydroxyacyl-CoA + NAD(+) in the intracellular. R07894 (EC 1.1.1.211, 1.1.1.35), encoded by MetaCyc_GIYO_4924_MONOMER or MetaCyc_GIYO_2680_MONOMER or MetaCyc_GIYO_6147_MONOMER.
- H2O + OPC6-trans-2-enoyl-CoA <-> OPC6-3-hydroxyacyl-CoA in the intracellular. R07893 (EC 4.2.1.17, 4.2.1.74), encoded by MetaCyc_GIYO_4002_MONOMER or MetaCyc_GIYO_4375_MONOMER or MetaCyc_GIYO_4853_MONOMER or MetaCyc_GIYO_4854_MONOMER or MetaCyc_GIYO_5045_MONOMER or MetaCyc_GIYO_5311_MONOMER or MetaCyc_GIYO_380_MONOMER or MetaCyc_GIYO_383_MONOMER or MetaCyc_GIYO_492_MONOMER or MetaCyc_GIYO_1571_MONOMER or MetaCyc_GIYO_2211_MONOMER or MetaCyc_GIYO_2678_MONOMER or MetaCyc_GIYO_2859_MONOMER.
- H(+) + NADH(2-) + OPC8-3-ketoacyl-CoA <-> OPC8-3-hydroxyacyl-CoA + NAD(+) in the intracellular. R07890 (EC 1.1.1.211, 1.1.1.35), encoded by MetaCyc_GIYO_4924_MONOMER or MetaCyc_GIYO_2680_MONOMER or MetaCyc_GIYO_6147_MONOMER.
- H2O + OPC8-trans-2-enoyl-CoA <-> OPC8-3-hydroxyacyl-CoA in the intracellular. R07889 (EC 4.2.1.17, 4.2.1.74), encoded by MetaCyc_GIYO_4002_MONOMER or MetaCyc_GIYO_4375_MONOMER or MetaCyc_GIYO_4853_MONOMER or MetaCyc_GIYO_4854_MONOMER or MetaCyc_GIYO_5045_MONOMER or MetaCyc_GIYO_5311_MONOMER or MetaCyc_GIYO_380_MONOMER or MetaCyc_GIYO_383_MONOMER or MetaCyc_GIYO_492_MONOMER or MetaCyc_GIYO_1571_MONOMER or MetaCyc_GIYO_2211_MONOMER or MetaCyc_GIYO_2678_MONOMER or MetaCyc_GIYO_2859_MONOMER.

Genes: Bmul_0580, MetaCyc_GIYO_5161_MONOMER, MetaCyc_GIYO_381_MONOMER, MetaCyc_GIYO_771_MONOMER, MetaCyc_GIYO_1871_MONOMER, MetaCyc_GIYO_2679_MONOMER, MetaCyc_GIYO_1025_MONOMER, MetaCyc_GIYO_4924_MONOMER, MetaCyc_GIYO_2680_MONOMER, MetaCyc_GIYO_6147_MONOMER, MetaCyc_GIYO_4002_MONOMER, MetaCyc_GIYO_4375_MONOMER, MetaCyc_GIYO_4853_MONOMER, MetaCyc_GIYO_4854_MONOMER, MetaCyc_GIYO_5045_MONOMER, MetaCyc_GIYO_5311_MONOMER, MetaCyc_GIYO_380_MONOMER, MetaCyc_GIYO_383_MONOMER, MetaCyc_GIYO_492_MONOMER, MetaCyc_GIYO_1571_MONOMER, MetaCyc_GIYO_2211_MONOMER, MetaCyc_GIYO_2678_MONOMER, MetaCyc_GIYO_2859_MONOMER